One subsystem of AGORA2 Bacteroides uniformis ERR2230139, a genome-scale metabolic model of Bacteroides uniformis ERR2230139, version 2.01: 47 reactions and 30 genes.

1. 2,3-Cyclic UMP 3-nucleotidohydrolase, EC 3.1.4.16
   2,3-cyclic UMP(1-) + H2O => 3-UMP(2-) + H+  (cytosol)
   Genes: ERR2230139.contigs.RAST.CDS.2496

2. 2,3-Cyclic CMP 3-nucleotidohydrolase, EC 3.1.4.16
   2,3-Cyclic CMP + H2O => 3-cmp + H+  (cytosol)
   Genes: ERR2230139.contigs.RAST.CDS.2496

3. 2,3-Cyclic AMP 3-nucleotidohydrolase, EC 3.1.4.16
   2,3-Cyclic AMP + H2O => 3-AMP(2-) + H+  (cytosol)
   Genes: ERR2230139.contigs.RAST.CDS.2496

4. 2,3-Cyclic GMP 3-nucleotidohydrolase, EC 3.1.4.16
   2,3-Cyclic GMP + H2O => 3-GMP + H+  (cytosol)
   Genes: ERR2230139.contigs.RAST.CDS.2496

5. Adenylate Kinase, EC 2.7.4.3
   AMP + ATP <=> 2 ADP  (cytosol)
   Genes: ERR2230139.contigs.RAST.CDS.2910

6. ADPribose Diphosphatase, EC 3.6.1.13
   ADPribose + H2O => AMP + 2 H+ + alpha-D-Ribose 5-phosphate  (cytosol)
   Genes: ERR2230139.contigs.RAST.CDS.3479

7. Adenylosuccinate Synthase, EC 6.3.4.4
   L-aspartate + GTP + IMP => N6-(1,2-Dicarboxyethyl)-AMP + GDP + 2 H+ + phosphate  (cytosol)
   Genes: ERR2230139.contigs.RAST.CDS.1597

8. AMP nucleosidase, EC 3.2.2.4
   AMP + H2O => Adenine + alpha-D-Ribose 5-phosphate  (cytosol)
   Genes: ERR2230139.contigs.RAST.CDS.1794

9. Purine-Nucleoside Phosphorylase (Adenosine), EC 2.4.2.1
   Adenosine + phosphate <=> Adenine + alpha-D-Ribose 1-phosphate  (cytosol)
   Genes: ERR2230139.contigs.RAST.CDS.1348 or ERR2230139.contigs.RAST.CDS.18

10. Purine-Nucleoside Phosphorylase (Xanthosine), EC 2.4.2.-, 2.4.2.1
   phosphate + xanthosine <=> alpha-D-Ribose 1-phosphate + Xanthine  (cytosol)
   Genes: ERR2230139.contigs.RAST.CDS.1348 or ERR2230139.contigs.RAST.CDS.18

11. 3, 5-Bisphosphate Nucleotidase, EC 3.1.3.7, 3.1.3.97
   H2O + adenosine 3,5-bismonophosphate(4-) => AMP + phosphate  (cytosol)
   Genes: ERR2230139.contigs.RAST.CDS.1042

12. ATPcytidine 5-Phosphotransferase, EC 2.7.1.213, 2.7.1.48
   ATP + Cytidine => ADP + CMP + H+  (cytosol)
   Genes: ERR2230139.contigs.RAST.CDS.3155 or ERR2230139.contigs.RAST.CDS.3923

13. cytidine kinase (GTP), EC 2.7.1.213, 2.7.1.48
   Cytidine + GTP => CMP + GDP + H+  (cytosol)
   Genes: ERR2230139.contigs.RAST.CDS.3923 or ERR2230139.contigs.RAST.CDS.3155

14. ITPcytidine 5-phosphotransferase, EC 2.7.4.14
   Cytidine + ITP(3-) => CMP + H+ + IDP(3-)  (cytosol)
   Genes: ERR2230139.contigs.RAST.CDS.3485 or ERR2230139.contigs.RAST.CDS.3454

15. Cytidylate Kinase (CMP), EC 2.7.4.14, 2.7.4.25
   ATP + CMP <=> ADP + CDP  (cytosol)
   Genes: ERR2230139.contigs.RAST.CDS.3485 or ERR2230139.contigs.RAST.CDS.3454

16. Cytidylate Kinase (dCMP), EC 2.7.4.13, 2.7.4.14, 2.7.4.25
   ATP + dCMP <=> ADP + dCDP  (cytosol)
   Genes: ERR2230139.contigs.RAST.CDS.3454 or ERR2230139.contigs.RAST.CDS.3485

17. Deoxyguanylate Kinase (dGMP:ATP), EC 2.7.4.12, 2.7.4.13, 2.7.4.8
   ATP + dGMP <=> ADP + dGDP  (cytosol)
   Genes: ERR2230139.contigs.RAST.CDS.3309 or ERR2230139.contigs.RAST.CDS.1180

18. Deoxyuridine Kinase (ATP:Deoxyuridine), EC 2.7.1.145, 2.7.1.21
   ATP + Deoxyuridine => ADP + dUMP + H+  (cytosol)
   Genes: ERR2230139.contigs.RAST.CDS.2106

19. Thymidylate Synthase, EC 2.1.1.45
   dUMP + 5,10-Methylenetetrahydrofolate => 7,8-Dihydrofolate + dTMP  (cytosol)
   Genes: ERR2230139.contigs.RAST.CDS.3441 or ERR2230139.contigs.RAST.CDS.193

20. DTMP Kinase, EC 2.7.4.12, 2.7.4.13, 2.7.4.9
   ATP + dTMP => ADP + dTDP  (cytosol)

21. Nucleoside-Diphosphate Kinase (ATP:dTDP), EC 2.7.4.6
   ATP + dTDP <=> ADP + dTTP  (cytosol)

22. Deoxyuridine Phosphorylase, EC 2.4.2.1, 2.4.2.2, 2.4.2.3, 2.4.2.4
   Deoxyuridine + phosphate <=> 2-Deoxy-D-ribose 1-phosphate + uracil  (cytosol)
   Genes: ERR2230139.contigs.RAST.CDS.1348 or ERR2230139.contigs.RAST.CDS.18

23. IMP Dehydrogenase, EC 1.1.1.205
   H2O + IMP + NAD+ => H+ + NADH + Xanthosine 5-phosphate  (cytosol)
   Genes: ERR2230139.contigs.RAST.CDS.1903

24. GMP Synthase, EC 6.3.5.2
   ATP + L-glutamine + H2O + Xanthosine 5-phosphate => AMP + L-glutamate + GMP + 2 H+ + Diphosphate  (cytosol)
   Genes: ERR2230139.contigs.RAST.CDS.3361 or ERR2230139.contigs.RAST.CDS.2838 or ERR2230139.contigs.RAST.CDS.2839

25. Guanylate Kinase (GMP:ATP), EC 2.7.4.8
   ATP + GMP <=> ADP + GDP  (cytosol)
   Genes: ERR2230139.contigs.RAST.CDS.1180 or ERR2230139.contigs.RAST.CDS.3309

26. guanylate kinase (GMPdATP), EC 2.7.4.8
   dATP + GMP <=> dADP + GDP  (cytosol)
   Genes: ERR2230139.contigs.RAST.CDS.1180 or ERR2230139.contigs.RAST.CDS.3309

27. ATP:AMP Phosphotransferase Ec:2.7.4.11
   ATP + dAMP(2-) <=> ADP + dADP  (cytosol)
   Genes: ERR2230139.contigs.RAST.CDS.2910

28. 5-Nucleotidase (GMP), EC 3.1.3.5
   GMP + H2O => Guanosine + phosphate  (cytosol)
   Genes: ERR2230139.contigs.RAST.CDS.4177 or ERR2230139.contigs.RAST.CDS.2496 or ERR2230139.contigs.RAST.CDS.4176

29. 5-Nucleotidase (XMP), EC 3.1.3.5
   H2O + Xanthosine 5-phosphate => phosphate + xanthosine  (cytosol)
   Genes: ERR2230139.contigs.RAST.CDS.4176 or ERR2230139.contigs.RAST.CDS.4177 or ERR2230139.contigs.RAST.CDS.2496

30. Nucleoside-Diphosphate Kinase (ATP:GDP), EC 2.7.4.6
   ATP + GDP <=> ADP + GTP  (cytosol)

31. Nucleoside-Diphosphate Kinase (ATP:UDP), EC 2.7.4.6
   ATP + UDP <=> ADP + UTP  (cytosol)

32. CTP Synthase (NH3), EC 6.3.4.2
   ATP + Ammonium + UTP => ADP + CTP + 2 H+ + phosphate  (cytosol)
   Genes: ERR2230139.contigs.RAST.CDS.1626

33. ribonucleoside-triphosphate reductase (CTP), EC 1.17.4.2
   CTP + Reduced thioredoxin => dCTP + H2O + Oxidized thioredoxin  (cytosol)
   Genes: ERR2230139.contigs.RAST.CDS.274

34. UTPcytidine 5-phosphotransferase, EC 2.7.1.48
   Cytidine + UTP => CMP + H+ + UDP  (cytosol)
   Genes: ERR2230139.contigs.RAST.CDS.3155 or ERR2230139.contigs.RAST.CDS.3923

35. ribonucleoside-triphosphate reductase (UTP), EC 1.17.4.2
   Reduced thioredoxin + UTP => dUTP + H2O + Oxidized thioredoxin  (cytosol)
   Genes: ERR2230139.contigs.RAST.CDS.274

36. 5-Nucleotidase (dAMP), EC 3.1.3.5, 3.1.3.89
   dAMP(2-) + H2O => 2-deoxyadenosine + phosphate  (cytosol)
   Genes: ERR2230139.contigs.RAST.CDS.4177 or ERR2230139.contigs.RAST.CDS.2496 or ERR2230139.contigs.RAST.CDS.4176

37. 5-Nucleotidase (AMP), EC 3.1.3.5
   AMP + H2O => Adenosine + phosphate  (cytosol)
   Genes: ERR2230139.contigs.RAST.CDS.4176 or ERR2230139.contigs.RAST.CDS.4177 or ERR2230139.contigs.RAST.CDS.2496

38. 5-Nucleotidase (dGMP), EC 3.1.3.5, 3.1.3.89
   dGMP + H2O => Deoxyguanosine + phosphate  (cytosol)
   Genes: ERR2230139.contigs.RAST.CDS.4176 or ERR2230139.contigs.RAST.CDS.4177 or ERR2230139.contigs.RAST.CDS.2496

39. guanosine-3,5-bis(diphosphate) 3-diphosphatase, EC 3.1.7.2
   H2O + Guanosine 3,5-bis(diphosphate) => GDP + Diphosphate  (cytosol)
   Genes: ERR2230139.contigs.RAST.CDS.222

40. ribonucleoside-triphosphate reductase (ATP), EC 1.17.4.2
   ATP + Reduced thioredoxin => dATP + H2O + Oxidized thioredoxin  (cytosol)
   Genes: ERR2230139.contigs.RAST.CDS.274

41. ribonucleoside-triphosphate reductase (GTP), EC 1.17.4.2
   GTP + Reduced thioredoxin => dGTP + H2O + Oxidized thioredoxin  (cytosol)
   Genes: ERR2230139.contigs.RAST.CDS.274

42. Nucleoside triphosphate tripolyhydrolase, EC 3.1.5.1
   dGTP + H2O => Deoxyguanosine + triphosphate(5-)  (cytosol)
   Genes: ERR2230139.contigs.RAST.CDS.3993

43. adenylate kinase (Inorganic triphosphate), EC 2.7.4.3
   AMP + triphosphate(5-) <=> ADP + Diphosphate  (cytosol)
   Genes: ERR2230139.contigs.RAST.CDS.2910

44. Sulfate Adenylyltransferase, EC 2.7.7.4
   ATP + H+ + sulfate => 5-adenylyl sulfate(2-) + Diphosphate  (cytosol)
   Genes: ERR2230139.contigs.RAST.CDS.1039 or ERR2230139.contigs.RAST.CDS.1037

45. Adenylyl-Sulfate Kinase, EC 2.7.1.25
   5-adenylyl sulfate(2-) + ATP => ADP + H+ + Phosphoadenosine phosphosulfate  (cytosol)
   Genes: ERR2230139.contigs.RAST.CDS.1040

46. Thymidine Kinase (ATP:Thymidine), EC 2.7.1.145, 2.7.1.21
   ATP + Thymidine => ADP + dTMP + H+  (cytosol)
   Genes: ERR2230139.contigs.RAST.CDS.2106

47. uridylate kinase (UMP), EC 2.7.4.22
   ATP + UMP => ADP + UDP  (cytosol)

Genes: ERR2230139.contigs.RAST.CDS.2496, ERR2230139.contigs.RAST.CDS.2910, ERR2230139.contigs.RAST.CDS.3479, ERR2230139.contigs.RAST.CDS.1040, ERR2230139.contigs.RAST.CDS.1597, ERR2230139.contigs.RAST.CDS.1794, ERR2230139.contigs.RAST.CDS.1042, ERR2230139.contigs.RAST.CDS.1626, ERR2230139.contigs.RAST.CDS.3155, ERR2230139.contigs.RAST.CDS.3923, ERR2230139.contigs.RAST.CDS.3485, ERR2230139.contigs.RAST.CDS.3454, ERR2230139.contigs.RAST.CDS.3309, ERR2230139.contigs.RAST.CDS.1180, ERR2230139.contigs.RAST.CDS.2106, ERR2230139.contigs.RAST.CDS.1348, ERR2230139.contigs.RAST.CDS.18, ERR2230139.contigs.RAST.CDS.3361, ERR2230139.contigs.RAST.CDS.2838, ERR2230139.contigs.RAST.CDS.2839, ERR2230139.contigs.RAST.CDS.1903, ERR2230139.contigs.RAST.CDS.4176, ERR2230139.contigs.RAST.CDS.4177, ERR2230139.contigs.RAST.CDS.3993, ERR2230139.contigs.RAST.CDS.222, ERR2230139.contigs.RAST.CDS.274, ERR2230139.contigs.RAST.CDS.1039, ERR2230139.contigs.RAST.CDS.1037, ERR2230139.contigs.RAST.CDS.3441, ERR2230139.contigs.RAST.CDS.193

Subsystem: Nucleotide interconversion